Purine nucleoside salvage in Marinobacter manganoxydans MnI7-9

Class: Purine metabolism. Proteins placed by automatic annotation (unreviewed entries).

Member: S-methyl-5'-thioinosine phosphorylase (EC 2.4.2.44). Genes: KYE_15704 (G6YW84)
  S-methyl-5'-thioinosine + phosphate = 5-(methylsulfanyl)-alpha-D-ribose 1-phosphate + hypoxanthine [RHEA:30643]
